S-methylmethionine cycle

Organism: Citrus clementina
Source: Plant Reactome R-CCL-1119349; GO: S-methylmethionine cycle (GO:0033528)

Inferred computationally, by protein orthology, from the curated rice pathway; names of forms and residue numbers follow that pathway's proteins.

Part of: Amino acid metabolism

Steps in order:

(1) S-methyl-L-methionine+L-homocysteine->L-methionine
Reaction: LHCYS + SMM -> L-Met
Compartment: cytosol
Catalysed by: homocysteine S-methyltransferase, S-adenosylmethionine-homocysteine S-methyltransferase activity (EC 2.1.1.10)
Where:
  LHCYS = L-homocysteine
  SMM = S-methyl-L-methionine zwitterion
  L-Met = L-methionine zwitterion
  homocysteine S-methyltransferase = any of LOC18043706, Homologues of homocysteine S-methyltransferase protein (LOC_OS12G41390.1)
  Homologues of homocysteine S-methyltransferase protein (LOC_OS12G41390.1) = any of LOC18032274, LOC18049302
Follows, from another pathway: cystathionine beta-lyase (in Methionine biosynthesis II)
Leads to: step 2

(2) Methionine S-methyltransferase
Reaction: L-Met + AdoMet -> AdoHcy + SMM
Compartment: cytosol
Catalysed by: LOC18040193, methionine S-methyltransferase activity (EC 2.1.1.12)
Where:
  AdoMet = S-adenosyl-L-methionine zwitterion
  AdoHcy = S-adenosyl-L-homocysteine zwitterion
Leads to: step 1

Participating genes (4): LOC18032274, LOC18040193, LOC18043706, LOC18049302